A KEGG organism pathway
Organism: Bombyx mandarina (wild silkworm) (Eukaryotes > Animals > Insects > Lepidoptera)
Projected from a reference pathway through KEGG orthologs, so not all of it need apply to this organism.

Reaction sequence 1 (genes listed for only part of it)
(1) D-Ribulose 1,5-bisphosphate => 2-Phosphoglycolate + 3-Phospho-D-glycerate. Reaction R03140. No gene is listed for this step.
(2) 2-Phosphoglycolate => Glycolate. 2-Phosphoglycolate + H2O <=> Glycolate + Orthophosphate (R01334, EC 3.1.3.18). Catalysed by phosphoglycolate phosphatase: 114243724.
(3) Glycolate + Oxygen <=> Glyoxylate + Hydrogen peroxide (R00475, EC 1.1.3.15). Catalysed by (S)-2-hydroxy-acid oxidase: Hao (114252874).
(4) Hydrogen peroxide => Oxygen. 2 Hydrogen peroxide <=> Oxygen + 2 H2O (R00009, EC 1.11.1.6). Catalysed by catalase: 114240820, Cat (114245150), 114245878, 114252678, 114253483.
(5) From the product of step 3: Glyoxylate + L-Glutamate => 2-Oxoglutarate + Glycine. Glycine + 2-Oxoglutarate <=> Glyoxylate + L-Glutamate (R00372, EC 2.6.1.44). Catalysed by alanine-glyoxylate transaminase / (R)-3-amino-2-methylpropionate-pyruvate transaminase: 114242185, 114242220, 114242265; alanine-glyoxylate transaminase / serine-glyoxylate transaminase / serine-pyruvate transaminase: Agxt (114248184).
- Alternative to step 5: Glyoxylate => Glycine. L-Alanine + Glyoxylate <=> Pyruvate + Glycine (R00369, EC 2.6.1.44). Catalysed by alanine-glyoxylate transaminase / (R)-3-amino-2-methylpropionate-pyruvate transaminase: 114242185, 114242220, 114242265; alanine-glyoxylate transaminase / serine-glyoxylate transaminase / serine-pyruvate transaminase: Agxt.
(6) Glycine => L-Serine. 5,10-Methylenetetrahydrofolate + Glycine + H2O <=> Tetrahydrofolate + L-Serine (R00945, EC 2.1.2.1). Catalysed by glycine hydroxymethyltransferase: Shmt (114240679).
(7) L-Serine + Glyoxylate <=> Hydroxypyruvate + Glycine (R00588, EC 2.6.1.45). Catalysed by alanine-glyoxylate transaminase / serine-glyoxylate transaminase / serine-pyruvate transaminase: Agxt.
(8) Hydroxypyruvate => D-Glycerate. D-Glycerate + NAD+ <=> Hydroxypyruvate + NADH + H+ (R01388, EC 1.1.1.81). Catalysed by glyoxylate/hydroxypyruvate reductase: LOC114242326 (114242326), LOC114242344 (114242344), LOC114242353 (114242353). Alternatively: D-Glycerate + NADP+ <=> Hydroxypyruvate + NADPH + H+ (R01392, EC 1.1.1.79, 1.1.1.81). Catalysed by glyoxylate/hydroxypyruvate reductase: LOC114242326, LOC114242344, LOC114242353.
(9) D-Glycerate => 3-Phospho-D-glycerate. Reaction R01514. No gene is listed for this step.
(10) From the product of step 7: Glycine => Ammonia. Glycine + Tetrahydrofolate + NAD+ <=> 5,10-Methylenetetrahydrofolate + Ammonia + CO2 + NADH + H+ (R01221, EC 1.4.1.27). Catalysed by glycine cleavage system P protein (glycine dehydrogenase): 114251343; dihydrolipoyl dehydrogenase: DLDH (114249268); glycine cleavage system T protein (aminomethyltransferase): LOC114243714 (114243714).

Further reactions
- Acetyl-CoA => Acetoacetyl-CoA. 2 Acetyl-CoA <=> CoA + Acetoacetyl-CoA (R00238, EC 2.3.1.9). Catalysed by acetyl-CoA C-acetyltransferase: Acat1 (114247649).
- Citrate <=> cis-Aconitate. Citrate <=> cis-Aconitate + H2O (R01325, EC 4.2.1.3). Catalysed by aconitate hydratase: 114244363, mAcon1 (114245381).
- cis-Aconitate <=> Isocitrate. Isocitrate <=> cis-Aconitate + H2O (R01900, EC 4.2.1.3). Catalysed by aconitate hydratase: 114244363, mAcon1.
- (S)-Malate <=> Oxaloacetate. (S)-Malate + NAD+ <=> Oxaloacetate + NADH + H+ (R00342, EC 1.1.1.37). Catalysed by malate dehydrogenase: 114243017, Mdh1 (114243105); malate dehydrogenase: Mdh2 (114241830), 114242429, 114251058.
- Glycolate <=> Glyoxylate. Glycolate + NADP+ <=> Glyoxylate + NADPH + H+ (R00465, EC 1.1.1.79). Catalysed by glyoxylate/hydroxypyruvate reductase: LOC114242326, LOC114242344, LOC114242353.
- L-Glutamate => L-Glutamine. ATP + L-Glutamate + Ammonia <=> ADP + Orthophosphate + L-Glutamine (R00253, EC 6.3.1.2). Catalysed by glutamine synthetase: 114245135, 114247410, 114247411.
- Hydroxypyruvate <=> 2-Hydroxy-3-oxopropanoate (R01394, EC 5.3.1.22). Catalysed by hydroxypyruvate isomerase: Gip (114243621).
- D-Glycerate => 2-Phospho-D-glycerate. D-Glycerate + ATP <=> 2-Phospho-D-glycerate + ADP (R08572, EC 2.7.1.165). Catalysed by glycerate 2-kinase: 114244288.
- Acetate => Acetyl-CoA. ATP + Acetate + CoA <=> AMP + Diphosphate + Acetyl-CoA (R00235, EC 6.2.1.1). Catalysed by acetyl-CoA synthetase: AcCoAS (114246901).
- N-Formylderivatives => Formate. L-Formylkynurenine + H2O <=> Formate + L-Kynurenine (R01959, EC 3.5.1.9). Catalysed by arylformamidase: 114247148, 114247161.

The pathway described above: Glyoxylate and dicarboxylate metabolism - Bombyx mandarina (wild silkworm)
KEGG pathway bman00630
Class: Metabolism > Carbohydrate metabolism

Modules complete in this genome
- Glycine cleavage system (M00621)
